Phosphatidylinositol phosphate biosynthesis in Monodelphis domestica

Class: Phospholipid metabolism. Proteins placed by automatic annotation (unreviewed entries).

Member: phosphatidylinositol-4,5-bisphosphate 3-kinase (EC 2.7.1.153). Genes: ENSMODG00000018581.4 (A0A5F8GLB5), ENSMODG00000003005.4 (A0A5F8H8Q0)
  a 1,2-diacyl-sn-glycero-3-phospho-(1D-myo-inositol-4,5-bisphosphate) + ATP = a 1,2-diacyl-sn-glycero-3-phospho-(1D-myo-inositol-3,4,5-trisphosphate) + ADP + H(+) [RHEA:21292]
Member: phosphatidylinositol-4,5-bisphosphate 3-kinase (EC 2.7.1.153); non-specific serine/threonine protein kinase (EC 2.7.11.1); phosphatidylinositol 3-kinase (EC 2.7.1.137); phosphatidylinositol-4-phosphate 3-kinase (EC 2.7.1.154). Genes: PIK3CG (F7E9G2)
  a 1,2-diacyl-sn-glycero-3-phospho-(1D-myo-inositol-4,5-bisphosphate) + ATP = a 1,2-diacyl-sn-glycero-3-phospho-(1D-myo-inositol-3,4,5-trisphosphate) + ADP + H(+) [RHEA:21292]
  L-seryl-[protein] + ATP = O-phospho-L-seryl-[protein] + ADP + H(+) [RHEA:17989]
  a 1,2-diacyl-sn-glycero-3-phospho-(1D-myo-inositol) + ATP = a 1,2-diacyl-sn-glycero-3-phospho-(1D-myo-inositol-3-phosphate) + ADP + H(+) [RHEA:12709]
  a 1,2-diacyl-sn-glycero-3-phospho-(1D-myo-inositol 4-phosphate) + ATP = a 1,2-diacyl-sn-glycero-3-phospho-(1D-myo-inositol-3,4-bisphosphate) + ADP + H(+) [RHEA:18373]
Member: phosphatidylinositol-4,5-bisphosphate 3-kinase (EC 2.7.1.153); non-specific serine/threonine protein kinase (EC 2.7.11.1); phosphatidylinositol 3-kinase (EC 2.7.1.137). Genes: PIK3CA (F7G3I5)
  a 1,2-diacyl-sn-glycero-3-phospho-(1D-myo-inositol-4,5-bisphosphate) + ATP = a 1,2-diacyl-sn-glycero-3-phospho-(1D-myo-inositol-3,4,5-trisphosphate) + ADP + H(+) [RHEA:21292]
  L-seryl-[protein] + ATP = O-phospho-L-seryl-[protein] + ADP + H(+) [RHEA:17989]
  a 1,2-diacyl-sn-glycero-3-phospho-(1D-myo-inositol) + ATP = a 1,2-diacyl-sn-glycero-3-phospho-(1D-myo-inositol-3-phosphate) + ADP + H(+) [RHEA:12709]
  1-octadecanoyl-2-(5Z,8Z,11Z,14Z)-eicosatetraenoyl-sn-glycero-3-phospho-1D-myo-inositol 4,5-bisphosphate + ATP = 1-octadecanoyl-2-(5Z,8Z,11Z,14Z-eicosatetraenoyl)-sn-glycero-3-phospho-(1D-myo-inositol 3,4,5-triphosphate) + ADP + H(+) [RHEA:43396]
  1,2-dioctanoyl-sn-glycero-3-phospho-(1D-myo-inositol-4,5-bisphosphate) + ATP = 1,2-dioctanoyl-sn-glycero-3-phospho-(1D-myo-inositol-3,4,5-trisphosphate) + ADP + H(+) [RHEA:55632]
Member: phosphatidylinositol-4,5-bisphosphate 3-kinase (EC 2.7.1.153); non-specific serine/threonine protein kinase (EC 2.7.11.1). Genes: ENSMODG00000018581.4 (F7FDA0)
  a 1,2-diacyl-sn-glycero-3-phospho-(1D-myo-inositol-4,5-bisphosphate) + ATP = a 1,2-diacyl-sn-glycero-3-phospho-(1D-myo-inositol-3,4,5-trisphosphate) + ADP + H(+) [RHEA:21292]
  L-seryl-[protein] + ATP = O-phospho-L-seryl-[protein] + ADP + H(+) [RHEA:17989]
  1-octadecanoyl-2-(5Z,8Z,11Z,14Z)-eicosatetraenoyl-sn-glycero-3-phospho-1D-myo-inositol 4,5-bisphosphate + ATP = 1-octadecanoyl-2-(5Z,8Z,11Z,14Z-eicosatetraenoyl)-sn-glycero-3-phospho-(1D-myo-inositol 3,4,5-triphosphate) + ADP + H(+) [RHEA:43396]
Member: phosphatidylinositol-4,5-bisphosphate 3-kinase (EC 2.7.1.153); non-specific serine/threonine protein kinase (EC 2.7.11.1); phosphatidylinositol 3-kinase (EC 2.7.1.137). Genes: PIK3CA (A0A5F8GEL2)
  a 1,2-diacyl-sn-glycero-3-phospho-(1D-myo-inositol-4,5-bisphosphate) + ATP = a 1,2-diacyl-sn-glycero-3-phospho-(1D-myo-inositol-3,4,5-trisphosphate) + ADP + H(+) [RHEA:21292]
  L-seryl-[protein] + ATP = O-phospho-L-seryl-[protein] + ADP + H(+) [RHEA:17989]
  1-octadecanoyl-2-(5Z,8Z,11Z,14Z)-eicosatetraenoyl-sn-glycero-3-phospho-1D-myo-inositol 4,5-bisphosphate + ATP = 1-octadecanoyl-2-(5Z,8Z,11Z,14Z-eicosatetraenoyl)-sn-glycero-3-phospho-(1D-myo-inositol 3,4,5-triphosphate) + ADP + H(+) [RHEA:43396]
  a 1,2-diacyl-sn-glycero-3-phospho-(1D-myo-inositol) + ATP = a 1,2-diacyl-sn-glycero-3-phospho-(1D-myo-inositol-3-phosphate) + ADP + H(+) [RHEA:12709]
  1,2-dioctanoyl-sn-glycero-3-phospho-(1D-myo-inositol-4,5-bisphosphate) + ATP = 1,2-dioctanoyl-sn-glycero-3-phospho-(1D-myo-inositol-3,4,5-trisphosphate) + ADP + H(+) [RHEA:55632]
Member: phosphatidylinositol-4,5-bisphosphate 3-kinase (EC 2.7.1.153). Genes: ENSMODG00000003005.4 (F6Q3H7), ENSMODG00000018581.4 (A0A5F8GB49)
  a 1,2-diacyl-sn-glycero-3-phospho-(1D-myo-inositol-4,5-bisphosphate) + ATP = a 1,2-diacyl-sn-glycero-3-phospho-(1D-myo-inositol-3,4,5-trisphosphate) + ADP + H(+) [RHEA:21292]
  1-octadecanoyl-2-(5Z,8Z,11Z,14Z)-eicosatetraenoyl-sn-glycero-3-phospho-1D-myo-inositol 4,5-bisphosphate + ATP = 1-octadecanoyl-2-(5Z,8Z,11Z,14Z-eicosatetraenoyl)-sn-glycero-3-phospho-(1D-myo-inositol 3,4,5-triphosphate) + ADP + H(+) [RHEA:43396]
